MapMan bin: Chromatin organisation > nucleosome remodeling > CHD chromatin remodeling activities > CHD1-type chromatin remodeling factor (CHR5)
Species: Schrenkiella parvula
Database: MapMan bin assignment (PLAZA 5.0)
Identifier: 12.4.7.1
Parent bin: Chromatin organisation > nucleosome remodeling > CHD chromatin remodeling activities

Genes assigned to this bin (1):
- Sp3g26880
